Organism: Geobacter anodireducens. Proteins placed by automatic annotation (unreviewed entries).

Sub-pathway: 5-aminolevulinate from L-glutamyl-tRNA(Glu)
Step 1 of 2: glutamyl-tRNA reductase (EC 1.2.1.70). Genes: hemA (SE37_13445, A0A0C1QRP4)
  (S)-4-amino-5-oxopentanoate + tRNA(Glu) + NADP(+) = L-glutamyl-tRNA(Glu) + NADPH + H(+) [RHEA:12344]
Step 2 of 2: glutamate-1-semialdehyde 2,1-aminomutase (EC 5.4.3.8). Genes: hemL (SE37_15985, A0A0C1TXF5)
  (S)-4-amino-5-oxopentanoate = 5-aminolevulinate [RHEA:14265]

Sub-pathway: coproporphyrinogen-III from 5-aminolevulinate
Step 1 of 4: porphobilinogen synthase (EC 4.2.1.24). Genes: SE37_13855 (A0A0C1QZJ4)
  2 5-aminolevulinate = porphobilinogen + 2 H2O + H(+) [RHEA:24064]
Step 2 of 4: hydroxymethylbilane synthase (EC 2.5.1.61). Genes: hemC (SE37_13450, A0A0C1TW00)
  4 porphobilinogen + H2O = hydroxymethylbilane + 4 NH4(+) [RHEA:13185]
Step 4 of 4: uroporphyrinogen decarboxylase (EC 4.1.1.37). Genes: hemE (SE37_14410, A0A0C1TS88)
  uroporphyrinogen III + 4 H(+) = coproporphyrinogen III + 4 CO2 [RHEA:19865]

Pathway: protoporphyrin-IX biosynthesis (porphyrin-containing compound metabolism) in Geobacter anodireducens.
